# Propanoate metabolism - Flavobacterium ammoniigenes
KEGG pathway fan00640
Organism: Flavobacterium ammoniigenes (Prokaryotes > Bacteria > Bacteroidota > Flavobacterium)
The steps and any description are KEGG's general ones. This genome's genes are matched to them by orthology.
Class: Metabolism > Carbohydrate metabolism

Propanoyl-CoA metabolism, propanoyl-CoA => succinyl-CoA (module M00741, partly present):
(1) Propanoyl-CoA => (S)-Methylmalonyl-CoA. Reaction R01859. No gene is listed for this step.
(2) (S)-Methylmalonyl-CoA <=> (R)-Methylmalonyl-CoA. (R)-Methylmalonyl-CoA <=> (S)-Methylmalonyl-CoA (R02765, EC 5.1.99.1). Catalysed by methylmalonyl-CoA/ethylmalonyl-CoA epimerase: GENT5_04060.
(3) (R)-Methylmalonyl-CoA <=> Succinyl-CoA (R00833, EC 5.4.99.2). Catalysed by methylmalonyl-CoA mutase: mutA (GENT5_00070), mutB (GENT5_00080).

Further reactions:
* (Z)-But-2-ene-1,2,3-tricarboxylate <=> (2S,3R)-3-Hydroxybutane-1,2,3-tricarboxylate. (2S,3R)-3-Hydroxybutane-1,2,3-tricarboxylate <=> (Z)-But-2-ene-1,2,3-tricarboxylate + H2O (R04425, EC 4.2.1.99). Catalysed by aconitate hydratase 2 / 2-methylisocitrate dehydratase: acnB (GENT5_00180).
* Propanoyl-CoA <=> Propionyladenylate. Propionyladenylate + CoA <=> AMP + Propanoyl-CoA (R00926, EC 6.2.1.1, 6.2.1.17). Catalysed by acetyl-CoA synthetase: acsA_1 (GENT5_08090), acsA_2 (GENT5_16200); propionyl-CoA synthetase: GENT5_08100.
* Propionyladenylate <=> Propanoate. ATP + Propanoate <=> Diphosphate + Propionyladenylate (R01354, EC 6.2.1.1, 6.2.1.17). Catalysed by acetyl-CoA synthetase: acsA_1, acsA_2; propionyl-CoA synthetase: GENT5_08100.
* Enzyme N6-(dihydrolipoyl)lysine => Enzyme N6-(lipoyl)lysine. Enzyme N6-(dihydrolipoyl)lysine + NAD+ <=> Enzyme N6-(lipoyl)lysine + NADH + H+ (R07618, EC 1.8.1.4). Catalysed by dihydrolipoyl dehydrogenase: lpdA1 (GENT5_14510), lpdA2 (GENT5_18340).
* Acetyl-CoA => Malonyl-CoA. ATP + Acetyl-CoA + HCO3- <=> ADP + Orthophosphate + Malonyl-CoA (R00742, EC 6.4.1.2). Catalysed by acetyl-CoA carboxylase, biotin carboxylase subunit: accC (GENT5_03820); acetyl-CoA carboxylase carboxyl transferase subunit alpha: accA (GENT5_18740); acetyl-CoA carboxylase carboxyl transferase subunit beta: accD (GENT5_08390); acetyl-CoA carboxylase biotin carboxyl carrier protein: accB (GENT5_03830).
* Succinate <=> Succinyl-CoA. ATP + Succinate + CoA <=> ADP + Orthophosphate + Succinyl-CoA (R00405, EC 6.2.1.5). Catalysed by succinyl-CoA synthetase alpha subunit: sucD (GENT5_15750); succinyl-CoA synthetase beta subunit: sucC (GENT5_18560).
* Methylglyoxal => Hydroxyacetone. Methylglyoxal + NADPH + H+ <=> Hydroxyacetone + NADP+ (R02528, EC 1.1.1.-). Catalysed by NADP-dependent alcohol dehydrogenase: GENT5_06620.
